Organism: Mycobacterium bohemicum. Proteins placed by automatic annotation (unreviewed entries).

Sub-pathway: chorismate from D-erythrose 4-phosphate and phosphoenolpyruvate
Step 1 of 7: 3-deoxy-7-phosphoheptulonate synthase (EC 2.5.1.54). Genes: AWB93_01830 (A0A1X1RDP8)
  D-erythrose 4-phosphate + phosphoenolpyruvate + H2O = 7-phospho-2-dehydro-3-deoxy-D-arabino-heptonate + phosphate [RHEA:14717]
Step 2 of 7: 3-dehydroquinate synthase (EC 4.2.3.4). Genes: aroB (AWB93_06395, A0A1X1R9I7)
  7-phospho-2-dehydro-3-deoxy-D-arabino-heptonate = 3-dehydroquinate + phosphate [RHEA:21968]
Step 3 of 7: 3-dehydroquinate dehydratase (EC 4.2.1.10). Genes: aroQ (AWB93_06400, A0A1X1R9I1)
  3-dehydroquinate = 3-dehydroshikimate + H2O [RHEA:21096]
Step 5 of 7: shikimate kinase (EC 2.7.1.71). Genes: aroK (AWB93_06390, A0A1X1R9T3)
  shikimate + ATP = 3-phosphoshikimate + ADP + H(+) [RHEA:13121]
Step 6 of 7: 3-phosphoshikimate 1-carboxyvinyltransferase (EC 2.5.1.19). Genes: aroA (AWB93_17475, A0A1X1R0S3)
  3-phosphoshikimate + phosphoenolpyruvate = 5-O-(1-carboxyvinyl)-3-phosphoshikimate + phosphate [RHEA:21256]
Step 7 of 7: chorismate synthase (EC 4.2.3.5). Genes: aroC (AWB93_06385, A0A1X1R9J0)
  5-O-(1-carboxyvinyl)-3-phosphoshikimate = chorismate + phosphate [RHEA:21020]

Pathway: chorismate biosynthesis (metabolic intermediate biosynthesis) in Mycobacterium bohemicum.
